Organism: Salvia bowleyana
Source: MapMan bin assignment (PLAZA 5.0)

Genes assigned to this bin (1):
- SalBow1G4699

MapMan bin: Carbohydrate metabolism > gluconeogenesis > pyruvate orthophosphate dikinase activity > regulatory pyruvate orthophosphate dikinase kinase
Identifier: 3.10.2.2
Parent bin: Carbohydrate metabolism > gluconeogenesis > pyruvate orthophosphate dikinase activity
